RNA processing > pre-mRNA splicing > U2-type-intron-specific major spliceosome > U4/U6 small nuclear ribonucleoprotein particle (snRNP) > protein factor (NHP2L1/SNU13)
Lonicera japonica, MapMan bin assignment (PLAZA 5.0)

Identifier: 16.2.1.3.4
Parent bin: RNA processing > pre-mRNA splicing > U2-type-intron-specific major spliceosome > U4/U6 small nuclear ribonucleoprotein particle (snRNP)

Genes assigned to this bin (2):
- Lj5A139T83
- Lj5C228T13
